Organism: Ferrimonas lipolytica. Proteins placed by automatic annotation (unreviewed entries).

Sub-pathway: glycine from L-serine
Step 1 of 1: glycine hydroxymethyltransferase (EC 2.1.2.1). Genes: glyA (HER31_12120, A0A6H1UIF3)
  (6R)-5,10-methylene-5,6,7,8-tetrahydrofolate + glycine + H2O = (6S)-5,6,7,8-tetrahydrofolate + L-serine [RHEA:15481]

Pathway: glycine biosynthesis (amino-acid biosynthesis) in Ferrimonas lipolytica.
